Glyoxylate and dicarboxylate metabolism in Penicillium vulpinum
Subsystem of Pvulpinum (Penicillium-GEMs), a genome-scale metabolic model of Penicillium vulpinum. It holds 3 reactions and 3 genes.
The model file names no subsystems; reactions are grouped by the subsystem or pathway that their identifiers have in BiGG, VMH, KEGG or MetaCyc, so a group may be only a fragment of its pathway.

reaction | equation | compartment | EC | gene rule | PMID
TARTRATE-DEHYDROGENASE-RXN: no name ENZRXN-13783 | L-tartrate + NAD+ <-> NADH + 2-hydroxy-3-oxosuccinate + H+ | CCO-CYTOSOL | - | PENSP8T00000001181 or PENSP8T00000009337 | -
HYDROXYPYRUVATE-DECARBOXYLASE-RXN: no name HYDROXYPYRUVATE-DECARBOXYLASE-RXN | hydroxypyruvate + H+ <-> CO2 + glycolaldehyde | CCO-CYTOSOL | - | - | -
NN-DIMETHYLFORMAMIDASE-RXN: no name NN-DIMETHYLFORMAMIDASE-RXN | N,N-Dimethylformamide + H2O <-> dimethylamine + formate | CCO-CYTOSOL | - | PENSP8T00000001494 | -